Organism: Arabidopsis thaliana
Source: MapMan bin assignment (PLAZA 5.0)

Genes assigned to this bin (1):
- AT4G33150 (lysine-ketoglutarate reductase/saccharopine dehydrogenase bifunctional enzyme)

MapMan bin: Amino acid metabolism > degradation > lysine > bifunctional lysine ketoglutarate reductase and saccharopine dehydrogenase
Identifier: 4.2.4.1
Parent bin: Amino acid metabolism > degradation > lysine
